# Bacterial invasion of epithelial cells - Staphylococcus cohnii
KEGG pathway scoh05100
Organism: Staphylococcus cohnii (Prokaryotes > Bacteria > Bacilli > Staphylococcus)
Projected from a reference pathway through KEGG orthologs, so not all of it need apply to this organism.
Only part of this genome's gene assignments is listed here.
Class: Human Diseases > Infectious disease: bacterial

## Genes
BZ166_04875: hypothetical protein [K13732]
